5-phospho-alpha-D-ribose 1-diphosphate biosynthesis in Neisseria weaveri

Class: Metabolic intermediate biosynthesis. Proteins placed by automatic annotation (unreviewed entries).

Sub-pathway: 5-phospho-alpha-D-ribose 1-diphosphate from D-ribose 5-phosphate (route I)
Step 1 of 1: ribose-phosphate diphosphokinase (EC 2.7.6.1). Genes: prs (NCTC12742_01736, A0A3S5C4I0)
  D-ribose 5-phosphate + ATP = 5-phospho-alpha-D-ribose 1-diphosphate + AMP + H(+) [RHEA:15609]
